Oxidative Phosphorylation in Saccharomonospora marina XMU15
Subsystem of EMBL GEMs Saccharomonospora marina XMU15, a genome-scale metabolic model of Saccharomonospora marina XMU15. It holds 21 reactions and 57 genes.
The model file names no subsystems; reactions are grouped by the subsystem or pathway that their identifiers have in BiGG, VMH, KEGG or MetaCyc, so a group may be only a fragment of its pathway.

reaction | equation | compartment | EC | gene rule | PMID
FDH2: Formate dehydrogenase (quinone-8: 2 protons) | Formate [cytosol] + 3 H+ [cytosol] + Ubiquinone-8 [cytosol] → CO2 [cytosol] + Ubiquinol-8 [cytosol] + 2 H+ [extracellular space] | several | 1.2.2.1 | WP_040926899.1 | -
GLCDpp: Glucose dehydrogenase (ubiquinone-8 as acceptor) (periplasm) | Ubiquinone-8 [cytosol] + D-Glucose [periplasm] + H2O [periplasm] → Ubiquinol-8 [cytosol] + D-Gluconate [periplasm] + H+ [periplasm] | several | - | WP_009153989.1 or WP_009156079.1 or WP_040926137.1 | -
L_LACD2: L-Lactate dehydrogenase (ubiquinone) | L-Lactate + Ubiquinone-8 → Pyruvate + Ubiquinol-8 | cytosol | 1.1.2.3 | WP_009153086.1 or WP_009153461.1 or (WP_009156708.1 and WP_009156709.1 and WP_009156710.1) | -
POX: Pyruvate oxidase | H2O + Pyruvate + Ubiquinone-8 → Acetate + CO2 + Ubiquinol-8 | cytosol | - | WP_009152759.1 | -
NADH2r | H+ + Nicotinamide adenine dinucleotide - reduced + Ubiquinone → Nicotinamide adenine dinucleotide + Ubiquinol | cytosol | - | WP_009152261.1 and WP_009152263.1 and WP_009152264.1 and WP_009153599.1 and WP_009153600.1 and WP_009153602.1 and WP_009153604.1 and WP_009153607.1 and WP_009153609.1 and WP_009154609.1 and WP_040925519.1 and WP_040926247.1 and WP_040926249.1 and WP_083840865.1 | -
NADH5: NADH dehydrogenase (ubiquinone-8 ) | H+ + Nicotinamide adenine dinucleotide - reduced + Ubiquinone-8 → Nicotinamide adenine dinucleotide + Ubiquinol-8 | cytosol | - | WP_009152856.1 or WP_009153216.1 or WP_009156061.1 or (WP_009152261.1 and WP_009152263.1 and WP_009152264.1 and WP_009153599.1 and WP_009153600.1 and WP_009153602.1 and WP_009153604.1 and WP_009153607.1 and WP_009153609.1 and WP_009154609.1 and WP_040925519.1 and WP_040926247.1 and WP_040926249.1 and WP_083840865.1) | -
NADH9: NADH dehydrogenase (demethylmenaquinone-8 & 0 protons) | 2-Demethylmenaquinone 8 + H+ + Nicotinamide adenine dinucleotide - reduced → 2-Demethylmenaquinol 8 + Nicotinamide adenine dinucleotide | cytosol | - | WP_009152856.1 or WP_009153216.1 or (WP_009152261.1 and WP_009152263.1 and WP_009152264.1 and WP_009153599.1 and WP_009153600.1 and WP_009153602.1 and WP_009153604.1 and WP_009153607.1 and WP_009153609.1 and WP_009154609.1 and WP_040925519.1 and WP_040926247.1 and WP_040926249.1 and WP_083840865.1) | -
NADPHQR2: NADPH Quinone Reductase (Ubiquinone-8) | H+ + Nicotinamide adenine dinucleotide phosphate - reduced + Ubiquinone-8 → Nicotinamide adenine dinucleotide phosphate + Ubiquinol-8 | cytosol | - | WP_009153738.1 or WP_009154888.1 | -
NADPHQR4: NADPH Quinone Reductase (2-Demethylmenaquinone-8) | 2-Demethylmenaquinone 8 + H+ + Nicotinamide adenine dinucleotide phosphate - reduced → 2-Demethylmenaquinol 8 + Nicotinamide adenine dinucleotide phosphate | cytosol | - | WP_009153738.1 | -
NADTRHD: NAD transhydrogenase | Nicotinamide adenine dinucleotide + Nicotinamide adenine dinucleotide phosphate - reduced → Nicotinamide adenine dinucleotide - reduced + Nicotinamide adenine dinucleotide phosphate | cytosol | 1.6.1.3 | WP_009153073.1 and WP_009153074.1 and WP_009153075.1 | -
NO3R1: Nitrate reductase (Ubiquinol-8) | 2 H+ [cytosol] + Nitrate [cytosol] + Ubiquinol-8 [cytosol] → H2O [cytosol] + Nitrite [cytosol] + Ubiquinone-8 [cytosol] + 2 H+ [extracellular space] | several | - | WP_009154229.1 and WP_009154230.1 and WP_009154231.1 and WP_083840892.1 | -
NTRIR2x: Nitrite Reductase (NADH) | 5 H+ + 3 Nicotinamide adenine dinucleotide - reduced + Nitrite → 2 H2O + 3 Nicotinamide adenine dinucleotide + Ammonium | cytosol | 1.7.1.4 | (WP_009152666.1 and WP_009153874.1) or (WP_009152668.1 and WP_009152669.1 and WP_009153368.1) | -
QRr | H+ + Nicotinamide adenine dinucleotide phosphate - reduced + Ubiquinone → Nicotinamide adenine dinucleotide phosphate + Ubiquinol | cytosol | - | WP_009152079.1 | -
TRDR: Thioredoxin reductase (NADPH) | H+ + Nicotinamide adenine dinucleotide phosphate - reduced + Oxidized thioredoxin → Nicotinamide adenine dinucleotide phosphate + Reduced thioredoxin | cytosol | 1.8.1.9 | WP_009151844.1 or WP_009155996.1 or WP_009157261.1 or WP_040925780.1 | -
CYO1a | 2 H+ [cytosol] + 2 Ferricytochrome c [cytosol] + Ubiquinol [cytosol] → 2 H+ [extracellular space] + 2 Ferrocytochrome c C42H53FeN8O6S2 [cytosol] + Ubiquinone [cytosol] | several | - | WP_009153134.1 and WP_009153135.1 and WP_009153136.1 | -
CYO1b | 0.5 O2 + 2 Ferrocytochrome c C42H53FeN8O6S2 → H2O + 2 Ferricytochrome c | cytosol | - | WP_009153129.1 and WP_009153133.1 and WP_009154891.1 and WP_009155652.1 | -
CYTBD2pp: Cytochrome oxidase bd (menaquinol-8: 2 protons) (periplasm) | 2 H+ [cytosol] + Menaquinol 8 [cytosol] + 0.5 O2 [cytosol] → H2O [cytosol] + Menaquinone 8 [cytosol] + 2 H+ [periplasm] | several | - | WP_009154598.1 and WP_009154600.1 and WP_009154601.1 and WP_009154602.1 | -
L_LACD3: L-Lactate dehydrogenase (menaquinone) | L-Lactate + Menaquinone 8 → Menaquinol 8 + Pyruvate | cytosol | 1.1.2.3 | WP_009153086.1 or WP_009153461.1 or (WP_009156708.1 and WP_009156709.1 and WP_009156710.1) | -
NO3R2: Nitrate reductase (Menaquinol-8) | 2 H+ [cytosol] + Menaquinol 8 [cytosol] + Nitrate [cytosol] → H2O [cytosol] + Menaquinone 8 [cytosol] + Nitrite [cytosol] + 2 H+ [extracellular space] | several | - | WP_009154229.1 and WP_009154230.1 and WP_009154231.1 and WP_083840892.1 | -
NADH10: NADH dehydrogenase (menaquinone-8 & 0 protons) | H+ + Menaquinone 8 + Nicotinamide adenine dinucleotide - reduced → Menaquinol 8 + Nicotinamide adenine dinucleotide | cytosol | - | WP_009152856.1 or WP_009153216.1 or (WP_009152261.1 and WP_009152263.1 and WP_009152264.1 and WP_009153599.1 and WP_009153600.1 and WP_009153602.1 and WP_009153604.1 and WP_009153607.1 and WP_009153609.1 and WP_009154609.1 and WP_040925519.1 and WP_040926247.1 and WP_040926249.1 and WP_083840865.1) | -
NADPHQR3: NADPH Quinone Reductase (Menaquinone-8) | H+ + Menaquinone 8 + Nicotinamide adenine dinucleotide phosphate - reduced → Menaquinol 8 + Nicotinamide adenine dinucleotide phosphate | cytosol | - | WP_009153738.1 | -

Genes: WP_009153134.1, WP_009153135.1, WP_009153136.1, WP_009153129.1, WP_009153133.1, WP_009154891.1, WP_009155652.1, WP_009154598.1, WP_009154600.1, WP_009154601.1, WP_009154602.1, WP_040926899.1, WP_009153989.1, WP_009156079.1, WP_040926137.1, WP_009153086.1, WP_009153461.1, WP_009156708.1, WP_009156709.1, WP_009156710.1, WP_009152856.1, WP_009153216.1, WP_009152261.1, WP_009152263.1, WP_009152264.1, WP_009153599.1, WP_009153600.1, WP_009153602.1, WP_009153604.1, WP_009153607.1, WP_009153609.1, WP_009154609.1, WP_040925519.1, WP_040926247.1, WP_040926249.1, WP_083840865.1, WP_009156061.1, WP_009153738.1, WP_009154888.1, WP_009153073.1, WP_009153074.1, WP_009153075.1, WP_009154229.1, WP_009154230.1, WP_009154231.1, WP_083840892.1, WP_009152666.1, WP_009153874.1, WP_009152668.1, WP_009152669.1, WP_009153368.1, WP_009152759.1, WP_009152079.1, WP_009151844.1, WP_009155996.1, WP_009157261.1, WP_040925780.1